# Glycerolipid metabolism - Galdieria sulphuraria
KEGG pathway gsl00561
Organism: Galdieria sulphuraria (Eukaryotes > Plants > Red algae > Bangiophyceae)
Projected from a reference pathway through KEGG orthologs, so not all of it need apply to this organism.
Class: Metabolism > Lipid metabolism

## Triacylglycerol biosynthesis (module M00089, complete in this genome)
1) sn-Glycerol 3-phosphate => 1-Acyl-sn-glycerol 3-phosphate. sn-Glycerol 3-phosphate + Acyl-CoA <=> 1-Acyl-sn-glycerol 3-phosphate + CoA (R00851, EC 2.3.1.15). Catalysed by glycerol-3-phosphate O-acyltransferase: Gasu_33910; glycerol-3-phosphate O-acyltransferase 3/4: Gasu_56890, Gasu_59870.
2) 1-Acyl-sn-glycerol 3-phosphate => Phosphatidate. Phosphatidate + CoA <=> 1-Acyl-sn-glycerol 3-phosphate + Acyl-CoA (R02241, EC 2.3.1.51). Catalysed by 1-acyl-sn-glycerol-3-phosphate acyltransferase: Gasu_44870; lysocardiolipin and lysophospholipid acyltransferase: Gasu_21410; lysophospholipid acyltransferase 1/2: Gasu_03450; TAG lipase / steryl ester hydrolase / phospholipase A2 / LPA acyltransferase: Gasu_07310; lysophosphatidiate acyltransferase: Gasu_09040.
3) Phosphatidate => 1,2-Diacyl-sn-glycerol. Phosphatidate + H2O <=> 1,2-Diacyl-sn-glycerol + Orthophosphate (R02239, EC 3.1.3.4). Catalysed by phospholipid phosphatase: Gasu_06460; phosphatidate phosphatase LPIN: Gasu_06620; diacylglycerol diphosphate phosphatase / phosphatidate phosphatase: Gasu_58240.
4) 1,2-Diacyl-sn-glycerol => Triacylglycerol. Triacylglycerol + CoA <=> 1,2-Diacyl-sn-glycerol + Acyl-CoA (R02251, EC 2.3.1.20). Catalysed by diacylglycerol O-acyltransferase 1: Gasu_29900; diacylglycerol/phytol O-acyltransferase: Gasu_60530.

## Acylglycerol degradation (module M00098, complete in this genome)
1) Triacylglycerol => 1,2-Diacyl-sn-glycerol. Triacylglycerol + H2O <=> 1,2-Diacyl-sn-glycerol + Fatty acid (R02250, EC 3.1.1.3). Catalysed by TAG lipase / steryl ester hydrolase / phospholipase A2 / LPA acyltransferase: Gasu_07310.
2) 1,2-Diacyl-sn-glycerol => 1-Acylglycerol. 1,2-Diacyl-sn-glycerol + H2O <=> 1-Acylglycerol + Fatty acid (R02687, EC 3.1.1.3). Catalysed by TAG lipase / steryl ester hydrolase / phospholipase A2 / LPA acyltransferase: Gasu_07310.
3) 1-Acylglycerol => Glycerol. 1-Acylglycerol + H2O <=> Glycerol + Fatty acid (R01351, EC 3.1.1.23). Catalysed by acylglycerol lipase: Gasu_37420.

## Sulfoquinovosyldiacylglycerol (SQDG) biosynthesis, glucose-1P => SQDG (module M01048, partly present)
1) D-Glucose 1-phosphate => UDP-glucose. Reaction R00289. No gene is listed for this step.
2) UDP-glucose => UDP-6-sulfoquinovose. UDP-glucose + Sulfite <=> UDP-6-sulfoquinovose + H2O (R05775, EC 3.13.1.1). Catalysed by UDP-sulfoquinovose synthase: Gasu_35090.
3) UDP-6-sulfoquinovose + 1,2-Diacyl-sn-glycerol => Sulfoquinovosyldiacylglycerol. UDP-6-sulfoquinovose + 1,2-Diacyl-sn-glycerol <=> Sulfoquinovosyldiacylglycerol + UDP (R06867). Catalysed by sulfoquinovosyltransferase: Gasu_23580, Gasu_35100.

## Further reactions
  1,2-Diacyl-sn-glycerol => Phosphatidate. ATP + 1,2-Diacyl-sn-glycerol <=> ADP + Phosphatidate (R02240, EC 2.7.1.107). Catalysed by diacylglycerol kinase (ATP): Gasu_42500, Gasu_58580.
  Digalactosyl-diacylglycerol => 1,2-Diacyl-3-beta-D-galactosyl-sn-glycerol. Digalactosyl-diacylglycerol + H2O <=> 1,2-Diacyl-3-beta-D-galactosyl-sn-glycerol + D-Galactose (R04470, EC 3.2.1.22). Catalysed by alpha-galactosidase: Gasu_60270.
  1,2-Diacyl-sn-glycerol => 1,2-Diacyl-3-beta-D-galactosyl-sn-glycerol. UDP-alpha-D-galactose + 1,2-Diacyl-sn-glycerol <=> UDP + 1,2-Diacyl-3-beta-D-galactosyl-sn-glycerol (R02691, EC 2.4.1.46). Catalysed by 1,2-diacylglycerol 3-beta-galactosyltransferase: Gasu_39500.
  Glycerol <=> Glycerone. Glycerol + NAD+ <=> Glycerone + NADH + H+ (R01034, EC 1.1.1.6). Catalysed by glycerol dehydrogenase: Gasu_57980.
  Glycerol <=> D-Glyceraldehyde. Glycerol + NAD+ <=> D-Glyceraldehyde + NADH + H+ (R01036, EC 1.1.1.21). Catalysed by aldehyde reductase: Gasu_34980.
  D-Glyceraldehyde <=> D-Glycerate. D-Glyceraldehyde + NAD+ + H2O <=> D-Glycerate + NADH + H+ (R01752, EC 1.2.1.3). Catalysed by aldehyde dehydrogenase (NAD+): Gasu_19210, Gasu_27930, Gasu_63180; aldehyde dehydrogenase family 7 member A1: Gasu_48300.
  D-Glycerate => 3-Phospho-D-glycerate. ATP + D-Glycerate <=> ADP + 3-Phospho-D-glycerate (R01514, EC 2.7.1.31). Catalysed by D-glycerate 3-kinase: Gasu_01520.
  Glycerol <=> D-Glyceraldehyde. Glycerol + NADP+ <=> D-Glyceraldehyde + NADPH + H+ (R01041, EC 1.1.1.2, 1.1.1.21). Catalysed by alcohol dehydrogenase (NADP+): Gasu_23120; aldehyde reductase: Gasu_34980.

## Modules complete in this genome
  Acylglycerol degradation (M00098)
  Triacylglycerol biosynthesis (M00089)
